Citrate cycle (TCA cycle) - Kitasatospora hibisci
KEGG pathway knb00020
Organism: Kitasatospora hibisci (Prokaryotes > Bacteria > Actinomycetota > Kitasatospora)
Projected from a reference pathway through KEGG orthologs, so not all of it need apply to this organism.
Only part of this genome's gene assignments is listed here.
Class: Metabolism > Carbohydrate metabolism

## Citrate cycle, first carbon oxidation, oxaloacetate => 2-oxoglutarate (module M00010, complete in this genome)
(1) Oxaloacetate + Acetyl-CoA <=> Citrate. Reaction R00351.
(2) Citrate <=> Isocitrate. Citrate <=> cis-Aconitate + H2O (R01325, EC 4.2.1.3). Catalysed by aconitate hydratase A / 2-methylisocitrate dehydratase: acnA (ACF9IK_24145). Then: Isocitrate <=> cis-Aconitate + H2O (R01900, EC 4.2.1.3). Catalysed by aconitate hydratase A / 2-methylisocitrate dehydratase: acnA. Alternatively: Citrate <=> Isocitrate (R01324, EC 4.2.1.3). Catalysed by aconitate hydratase A / 2-methylisocitrate dehydratase: acnA.
(3) Isocitrate => 2-Oxoglutarate. Reaction R01899 then R00268 or R00267 or R00709.

## Further reactions
  Enzyme N6-(dihydrolipoyl)lysine <=> Enzyme N6-(lipoyl)lysine. Enzyme N6-(dihydrolipoyl)lysine + NAD+ <=> Enzyme N6-(lipoyl)lysine + NADH + H+ (R07618, EC 1.8.1.4). Catalysed by dihydrolipoyl dehydrogenase: lpdA (ACF9IK_25760), lpdA (ACF9IK_34325).
  Succinyl-CoA <=> Succinate. ATP + Succinate + CoA <=> ADP + Orthophosphate + Succinyl-CoA (R00405, EC 6.2.1.5). Catalysed by succinyl-CoA synthetase alpha subunit: sucD (ACF9IK_21905); succinyl-CoA synthetase beta subunit: sucC (ACF9IK_21900).
  Succinate <=> Fumarate. Quinone + Succinate <=> Hydroquinone + Fumarate (R02164, EC 1.3.5.1). Catalysed by succinate dehydrogenase cytochrome b subunit: ACF9IK_33270; succinate dehydrogenase membrane anchor subunit: sdhD (ACF9IK_22015).
  Pyruvate + Thiamin diphosphate => 2-(alpha-Hydroxyethyl)thiamine diphosphate. Pyruvate + Thiamin diphosphate <=> 2-(alpha-Hydroxyethyl)thiamine diphosphate + CO2 (R00014, EC 1.2.4.1). Catalysed by pyruvate dehydrogenase E1 component subunit alpha: pdhA (ACF9IK_35785); pyruvate dehydrogenase E1 component: aceE (ACF9IK_24950).
  2-(alpha-Hydroxyethyl)thiamine diphosphate + Enzyme N6-(lipoyl)lysine <=> [Dihydrolipoyllysine-residue acetyltransferase] S-acetyldihydrolipoyllysine + Thiamin diphosphate (R03270, EC 1.2.4.1). Catalysed by pyruvate dehydrogenase E1 component subunit alpha: pdhA; pyruvate dehydrogenase E1 component: aceE.

## Modules complete in this genome
  Citrate cycle, first carbon oxidation, oxaloacetate => 2-oxoglutarate (M00010)
  Citrate cycle, second carbon oxidation, 2-oxoglutarate => oxaloacetate (M00011)
  Gluconeogenesis, oxaloacetate => fructose-6P (M00003)
